Organism: Dehalococcoides mccartyi 195, genome GCF_000011905.1 (Chloroflexota); 2 of 4 orthologous groups of one pathway present.

- SerA, Phosphoglycerate dehydrogenase (COG0111; EC 1.1.1.95): DET_RS03170 (WP_010936374.1, 526 aa)
  (2R)-3-phosphoglycerate + NAD(+) = 3-phosphooxypyruvate + NADH + H(+)
- GlyA, Glycine/serine hydroxymethyltransferase (COG0112; EC 2.1.2.1): DET_RS02380 (WP_010936213.1, 415 aa)
  (6R)-5,10-methylene-5,6,7,8-tetrahydrofolate + glycine + H2O = (6S)-5,6,7,8-tetrahydrofolate + L-serine
Not found in this genome: SerC (COG1932), SerB (COG0560)

Pathway or system: Serine biosynthesis.
